Carbohydrate-active enzymes of one genome, by CAZy family (locus or protein name [GenBank protein]).
Glycoside Hydrolases (GH) in 20 proteins; GlycosylTransferases (GT) in 31 proteins; Carbohydrate Esterases (CE) in 4 proteins; Carbohydrate-Binding Modules (CBM) in 3 proteins

GH3
  RIU96_01140 [WNI13091.1]
GH13
  RIU96_02475 (fragment) [WNI13330.1]
  RIU96_07265 [WNI12038.1]
  RIU96_10005 (TreY) [WNI12536.1]
  RIU96_10930 (TreS) [WNI12705.1]
GH25
  RIU96_10455 [WNI12619.1]
  RIU96_07290 [WNI12043.1]
GH32
  RIU96_06930 [WNI11977.1]
GH76
  RIU96_00715 [WNI13016.1]
GH77
  RIU96_10860 (MalQ) [WNI12692.1]
GH183
  RIU96_06755 [WNI11943.1]
GH184
  RIU96_06290 [WNI11856.1]
GHnc
  RIU96_05725 (fragment) [WNI13904.1]
  RIU96_06030 [WNI13963.1]
  RIU96_05575 [WNI13878.1]
  RIU96_10720 [WNI14049.1]
  RIU96_05655 (fragment) [WNI13893.1]
GT2
  RIU96_03525 [WNI13504.1]
  RIU96_03520 [WNI13503.1]
  RIU96_02930 [WNI13405.1]
  RIU96_06450 [WNI11885.1]
  RIU96_08260 [WNI12221.1]
  RIU96_01290 [WNI13120.1]
  RIU96_11245 [WNI12765.1]
  RIU96_04990 [WNI13779.1]
GT4
  RIU96_06090 [WNI11818.1]
  RIU96_11225 [WNI12761.1]
  RIU96_03670 (MshA) [WNI13532.1]
  RIU96_03905 [WNI13573.1]
  RIU96_01195 [WNI13102.1]
  RIU96_10280 [WNI12584.1]
  RIU96_06935 (GlgA) [WNI11978.1]
  RIU96_08985 [WNI12356.1]
GT20
  RIU96_00270 [WNI12930.1]
GT28
  RIU96_10170 [WNI12566.1]
GT35
  RIU96_09805 [WNI12497.1]
GT39
  RIU96_05990 [WNI13955.1]
GT51
  RIU96_01660 [WNI13188.1]
  RIU96_03235 [WNI13456.1]
GT53
  RIU96_02890 [WNI13397.1]
GT81
  RIU96_06910 [WNI11973.1]
GT85
  RIU96_02895 [WNI13398.1]
GT87
  RIU96_07410 [WNI12067.1]
  RIU96_05215 [WNI13818.1]
GT89
  RIU96_01275 [WNI13117.1]
GT119
  RIU96_02370 [WNI13314.1]
  RIU96_10175 [WNI14044.1]
GTnc
  RIU96_11220 [WNI12760.1]
CE1
  RIU96_01270 [WNI13965.1]
  RIU96_01260 [WNI13115.1]
CE14
  RIU96_06520 (McA) [WNI11898.1]
  RIU96_06850 (MshB) [WNI11962.1]
CBM48+GH13
  RIU96_10030 (TreZ) [WNI12541.1]
  RIU96_07260 (GlgB) [WNI12037.1]
  RIU96_09990 (GlgX) [WNI12533.1]

Together, these records describe Corynebacterium sp. Z-1.